IMP biosynthesis via de novo pathway in Arcanobacterium bovis

Class: Purine metabolism. Proteins placed by automatic annotation (unreviewed entries).

Sub-pathway: IMP from 5-formamido-1-(5-phospho-D-ribosyl)imidazole-4-carboxamide
Step 1 of 1: IMP cyclohydrolase (EC 3.5.4.10); phosphoribosylaminoimidazolecarboxamide formyltransferase (EC 2.1.2.3). Genes: purH (EZJ44_04885, A0A4Q9V206)
  IMP + H2O = 5-formamido-1-(5-phospho-D-ribosyl)imidazole-4-carboxamide [RHEA:18445]
  (6R)-10-formyltetrahydrofolate + 5-amino-1-(5-phospho-beta-D-ribosyl)imidazole-4-carboxamide = 5-formamido-1-(5-phospho-D-ribosyl)imidazole-4-carboxamide + (6S)-5,6,7,8-tetrahydrofolate [RHEA:22192]

Sub-pathway: N(1)-(5-phospho-D-ribosyl)glycinamide from 5-phospho-alpha-D-ribose 1-diphosphate
Step 1 of 2: amidophosphoribosyltransferase (EC 2.4.2.14). Genes: purF (EZJ44_04965, A0A4Q9V0Q6)
  5-phospho-beta-D-ribosylamine + L-glutamate + diphosphate = 5-phospho-alpha-D-ribose 1-diphosphate + L-glutamine + H2O [RHEA:14905]
Step 2 of 2: phosphoribosylamine--glycine ligase (EC 6.3.4.13). Genes: purD (EZJ44_05310, A0A4Q9V0Q1)
  5-phospho-beta-D-ribosylamine + glycine + ATP = N(1)-(5-phospho-beta-D-ribosyl)glycinamide + ADP + phosphate + H(+) [RHEA:17453]

Sub-pathway: N(2)-formyl-N(1)-(5-phospho-D-ribosyl)glycinamide from N(1)-(5-phospho-D-ribosyl)glycinamide (10-formyl THF route)
Step 1 of 1: phosphoribosylglycinamide formyltransferase 1 (EC 2.1.2.2). Genes: purN (EZJ44_05305, A0A4Q9V0W0)
  N(1)-(5-phospho-beta-D-ribosyl)glycinamide + (6R)-10-formyltetrahydrofolate = N(2)-formyl-N(1)-(5-phospho-beta-D-ribosyl)glycinamide + (6S)-5,6,7,8-tetrahydrofolate + H(+) [RHEA:15053]

Sub-pathway: N(2)-formyl-N(1)-(5-phospho-D-ribosyl)glycinamide from N(1)-(5-phospho-D-ribosyl)glycinamide (formate route)
Step 1 of 1: phosphoribosylglycinamide formyltransferase 2 (EC 6.3.1.21). Genes: purT (EZJ44_05505, A0A4Q9V0Y8)
  N(1)-(5-phospho-beta-D-ribosyl)glycinamide + formate + ATP = N(2)-formyl-N(1)-(5-phospho-beta-D-ribosyl)glycinamide + ADP + phosphate + H(+) [RHEA:24829]

Sub-pathway: 5-amino-1-(5-phospho-D-ribosyl)imidazole from N(2)-formyl-N(1)-(5-phospho-D-ribosyl)glycinamide
Step 2 of 2: phosphoribosylformylglycinamidine cyclo-ligase (EC 6.3.3.1). Genes: purM (EZJ44_05300, A0A4Q9V2G4)
  2-formamido-N(1)-(5-O-phospho-beta-D-ribosyl)acetamidine + ATP = 5-amino-1-(5-phospho-beta-D-ribosyl)imidazole + ADP + phosphate + H(+) [RHEA:23032]

Sub-pathway: 5-amino-1-(5-phospho-D-ribosyl)imidazole-4-carboxylate from 5-amino-1-(5-phospho-D-ribosyl)imidazole (N5-CAIR route)
Step 2 of 2: 5-(carboxyamino)imidazole ribonucleotide mutase (EC 5.4.99.18). Genes: purE (EZJ44_05290, A0A4Q9V0P5)
  5-carboxyamino-1-(5-phospho-D-ribosyl)imidazole + H(+) = 5-amino-1-(5-phospho-D-ribosyl)imidazole-4-carboxylate [RHEA:13193]

Sub-pathway: 5-amino-1-(5-phospho-D-ribosyl)imidazole-4-carboxamide from 5-amino-1-(5-phospho-D-ribosyl)imidazole-4-carboxylate
Step 1 of 2: phosphoribosylaminoimidazolesuccinocarboxamide synthase (EC 6.3.2.6). Genes: purC (EZJ44_05685, A0A4Q9UZI7), purC (EZJ44_05285, A0A4V2KR72)
  5-amino-1-(5-phospho-D-ribosyl)imidazole-4-carboxylate + L-aspartate + ATP = (2S)-2-[5-amino-1-(5-phospho-beta-D-ribosyl)imidazole-4-carboxamido]succinate + ADP + phosphate + 2 H(+) [RHEA:22628]
Step 2 of 2: adenylosuccinate lyase (EC 4.3.2.2). Genes: EZJ44_07295 (A0A4Q9V130)
  N(6)-(1,2-dicarboxyethyl)-AMP = fumarate + AMP [RHEA:16853]
  (2S)-2-[5-amino-1-(5-phospho-beta-D-ribosyl)imidazole-4-carboxamido]succinate = 5-amino-1-(5-phospho-beta-D-ribosyl)imidazole-4-carboxamide + fumarate [RHEA:23920]

Sub-pathway: formate from 10-formyl-5,6,7,8-tetrahydrofolate
Step 1 of 1: formyltetrahydrofolate deformylase (EC 3.5.1.10). Genes: purU (EZJ44_04835, A0A4V2KR50)
  (6R)-10-formyltetrahydrofolate + H2O = (6S)-5,6,7,8-tetrahydrofolate + formate + H(+) [RHEA:19833]
